Organism: Ananas comosus
Source: MapMan bin assignment (PLAZA 5.0)

Protein factor (2):
Aco007581, Aco013149

SiRNA-binding factor (1):
LOC109712727

MapMan bin: Chromatin organisation > DNA methylation > RNA-directed DNA methylation (RdDM) pathway > non-canonical RdDM pathway
Identifier: 12.5.1.15
Parent bin: Chromatin organisation > DNA methylation > RNA-directed DNA methylation (RdDM) pathway
Child terms with annotated genes: Chromatin organisation > DNA methylation > RNA-directed DNA methylation (RdDM) pathway > non-canonical RdDM pathway > protein factor (NERD) (2); Chromatin organisation > DNA methylation > RNA-directed DNA methylation (RdDM) pathway > non-canonical RdDM pathway > siRNA-binding factor (AGO2) (1)
